Pathway: One carbon pool by folate - Mus musculus (house mouse)
KEGG pathway mmu00670
Organism: Mus musculus (house mouse) (Eukaryotes > Animals > Mammals > Rodents)
Class: Metabolism > Metabolism of cofactors and vitamins

C1-unit interconversion, eukaryotes (module M00141, complete in this genome)
1. Tetrahydrofolate <=> 5,10-Methylenetetrahydrofolate. 5,10-Methylenetetrahydrofolate + Glycine + H2O <=> Tetrahydrofolate + L-Serine (R00945, EC 2.1.2.1). Catalysed by glycine hydroxymethyltransferase: Shmt2 (108037), Shmt1 (20425).
2. 5,10-Methylenetetrahydrofolate <=> 5,10-Methenyltetrahydrofolate. 5,10-Methylenetetrahydrofolate + NADP+ <=> 5,10-Methenyltetrahydrofolate + NADPH (R01220, EC 1.5.1.5). Catalysed by methylenetetrahydrofolate dehydrogenase (NADP+) / methenyltetrahydrofolate cyclohydrolase / formyltetrahydrofolate synthetase: Mthfd1 (108156). Alternatively: 5,10-Methylenetetrahydrofolate + NAD+ <=> 5,10-Methenyltetrahydrofolate + NADH (R01218, EC 1.5.1.15). Catalysed by methylenetetrahydrofolate dehydrogenase(NAD+) / 5,10-methenyltetrahydrofolate cyclohydrolase: Mthfd2 (17768), Mthfd2l (665563).
3. 5,10-Methenyltetrahydrofolate <=> 10-Formyltetrahydrofolate. 5,10-Methenyltetrahydrofolate + H2O <=> 10-Formyltetrahydrofolate + H+ (R01655, EC 3.5.4.9). Catalysed by methylenetetrahydrofolate dehydrogenase (NADP+) / methenyltetrahydrofolate cyclohydrolase / formyltetrahydrofolate synthetase: Mthfd1; methylenetetrahydrofolate dehydrogenase(NAD+) / 5,10-methenyltetrahydrofolate cyclohydrolase: Mthfd2, Mthfd2l.
4. 10-Formyltetrahydrofolate <=> Tetrahydrofolate. Tetrahydrofolate + Formate + ATP <=> ADP + Orthophosphate + 10-Formyltetrahydrofolate (R00943, EC 6.3.4.3). Catalysed by methylenetetrahydrofolate dehydrogenase (NADP+) / methenyltetrahydrofolate cyclohydrolase / formyltetrahydrofolate synthetase: Mthfd1; monofunctional C1-tetrahydrofolate synthase, mitochondrial: Mthfd1l (270685).

Methionine degradation (module M00035, complete in this genome)
1. L-Methionine => S-Adenosyl-L-methionine. Orthophosphate + Diphosphate + S-Adenosyl-L-methionine <=> ATP + L-Methionine + H2O (R00177, EC 2.5.1.6). Catalysed by S-adenosylmethionine synthetase: Mat2b (108645), Mat1a (11720), Mat2a (232087).
2. S-Adenosyl-L-methionine => S-Adenosyl-L-homocysteine. S-Adenosyl-L-methionine + DNA cytosine <=> S-Adenosyl-L-homocysteine + 5-Methylcytosine in DNA (R04858, EC 2.1.1.37). Catalysed by DNA (cytosine-5)-methyltransferase 1: Dnmt1 (13433); DNA (cytosine-5)-methyltransferase 3: Dnmt3a (13435).
3. S-Adenosyl-L-homocysteine => L-Homocysteine. S-Adenosyl-L-homocysteine + H2O <=> Adenosine + L-Homocysteine (R00192, EC 3.13.2.1). Catalysed by adenosylhomocysteinase: Ahcyl (11615), Ahcyl1 (229709), Ahcy (269378), Ahcyl2 (74340).
4. L-Serine + L-Homocysteine => L-Cystathionine. L-Serine + L-Homocysteine <=> L-Cystathionine + H2O (R01290, EC 4.2.1.22). Catalysed by cystathionine beta-synthase: Cbs (12411).

Betaine biosynthesis, choline => betaine (module M00555, complete in this genome)
1. Choline => Betaine aldehyde. Choline + Acceptor <=> Betaine aldehyde + Reduced acceptor (R01025, EC 1.1.99.1). Catalysed by choline dehydrogenase: Chdh (218865).
2. Betaine aldehyde => Betaine. Betaine aldehyde + NAD+ + H2O <=> Betaine + NADH + 2 H+ (R02565, EC 1.2.1.8). Catalysed by aldehyde dehydrogenase family 7 member A1: Aldh7a1 (110695). Alternatively: Betaine aldehyde + NADP+ + H2O <=> Betaine + NADPH + 2 H+ (R02566, EC 1.2.1.8). Catalysed by aldehyde dehydrogenase family 7 member A1: Aldh7a1.

Betaine metabolism, animals, betaine => glycine (module M00974, complete in this genome)
1. Betaine => N,N-Dimethylglycine. Betaine + L-Homocysteine <=> N,N-Dimethylglycine + L-Methionine (R02821, EC 2.1.1.5). Catalysed by betaine-homocysteine S-methyltransferase: Bhmt (12116).
2. N,N-Dimethylglycine => Sarcosine. N,N-Dimethylglycine + Tetrahydrofolate + Electron-transferring flavoprotein <=> Sarcosine + 5,10-Methylenetetrahydrofolate + Reduced electron-transferring flavoprotein (R01565, EC 1.5.8.4). Catalysed by dimethylglycine dehydrogenase: Dmgdh (74129).
3. Sarcosine => Glycine. Sarcosine + Tetrahydrofolate + Electron-transferring flavoprotein <=> Glycine + 5,10-Methylenetetrahydrofolate + Reduced electron-transferring flavoprotein (R00611, EC 1.5.8.3). Catalysed by sarcosine dehydrogenase: Sardh (192166).

Further reactions
L-Cystathionine => L-Cysteine. L-Cystathionine + H2O <=> L-Cysteine + Ammonia + 2-Oxobutanoate (R01001, EC 4.4.1.1). Catalysed by cystathionine gamma-lyase: Cth (107869).
5-Methyltetrahydrofolate <=> Tetrahydrofolate. 5-Methyltetrahydrofolate + L-Homocysteine <=> Tetrahydrofolate + L-Methionine (R00946, EC 2.1.1.13). Catalysed by 5-methyltetrahydrofolate--homocysteine methyltransferase: Mtr (238505).
Tetrahydrofolate <=> 5,10-Methylenetetrahydrofolate. [Protein]-S8-aminomethyldihydrolipoyllysine + Tetrahydrofolate <=> Dihydrolipoylprotein + 5,10-Methylenetetrahydrofolate + Ammonia (R04125, EC 2.1.2.10). Catalysed by glycine cleavage system T protein (aminomethyltransferase): Amt (434437).
5,10-Methylenetetrahydrofolate => 5-Methyltetrahydrofolate. 5-Methyltetrahydrofolate + NADP+ <=> 5,10-Methylenetetrahydrofolate + NADPH + H+ (R01224, EC 1.5.1.53). Catalysed by methylenetetrahydrofolate reductase (NADPH): Mthfr (17769).
5,10-Methylenetetrahydrofolate <=> Dihydrofolate. dUMP + 5,10-Methylenetetrahydrofolate <=> Dihydrofolate + dTMP (R02101, EC 2.1.1.45). Catalysed by thymidylate synthase: Tyms (22171).
Dihydrofolate <=> Tetrahydrofolate. Tetrahydrofolate + NAD+ <=> Dihydrofolate + NADH + H+ (R00936, EC 1.5.1.3). Catalysed by dihydrofolate reductase: Dhfr (13361).
Dihydrofolate <=> Tetrahydrofolate. Tetrahydrofolate + NADP+ <=> Dihydrofolate + NADPH + H+ (R00939, EC 1.5.1.3). Catalysed by dihydrofolate reductase: Dhfr.
5,10-Methenyltetrahydrofolate => Folinic acid. Folinic acid <=> 5,10-Methenyltetrahydrofolate + H2O (R02300, EC 2.1.2.10). Catalysed by glycine cleavage system T protein (aminomethyltransferase): Amt.
Folinic acid => 5,10-Methenyltetrahydrofolate. ATP + Folinic acid + H+ <=> ADP + Orthophosphate + 5,10-Methenyltetrahydrofolate (R02301, EC 6.3.3.2). Catalysed by 5-formyltetrahydrofolate cyclo-ligase: Mthfsl (100039707), Mthfs (107885).
5,10-Methenyltetrahydrofolate <=> 5-Formiminotetrahydrofolate. 5-Formiminotetrahydrofolate + H+ <=> 5,10-Methenyltetrahydrofolate + Ammonia (R02302, EC 4.3.1.4). Catalysed by glutamate formiminotransferase / formiminotetrahydrofolate cyclodeaminase: Ftcd (14317).
5-Formiminotetrahydrofolate <=> Tetrahydrofolate. 5-Formiminotetrahydrofolate + L-Glutamate <=> Tetrahydrofolate + N-Formimino-L-glutamate (R02287, EC 2.1.2.5). Catalysed by glutamate formiminotransferase / formiminotetrahydrofolate cyclodeaminase: Ftcd.
5,10-Methenyltetrahydrofolate => Tetrahydrofolate. 5'-Phosphoribosylglycinamide + 5,10-Methenyltetrahydrofolate + H2O <=> 5'-Phosphoribosyl-N-formylglycinamide + Tetrahydrofolate (R04326, EC 2.1.2.2). Catalysed by phosphoribosylamine--glycine ligase / phosphoribosylglycinamide formyltransferase / phosphoribosylformylglycinamidine cyclo-ligase: Gart (14450).
Folinic acid => Tetrahydrofolate. Folinic acid + L-Glutamate <=> Tetrahydrofolate + N-Formyl-L-glutamate (R03189, EC 2.1.2.5). Catalysed by glutamate formiminotransferase / formiminotetrahydrofolate cyclodeaminase: Ftcd.
10-Formyltetrahydrofolate => Tetrahydrofolate. 10-Formyltetrahydrofolate + NADP+ + H2O <=> Tetrahydrofolate + CO2 + NADPH + H+ (R00941, EC 1.5.1.6). Catalysed by formyltetrahydrofolate dehydrogenase: Aldh1l1 (107747), Aldh1l2 (216188).
10-Formyltetrahydrofolate <=> Tetrahydrofolate. 10-Formyltetrahydrofolate + 5'-Phosphoribosylglycinamide <=> Tetrahydrofolate + 5'-Phosphoribosyl-N-formylglycinamide (R04325, EC 2.1.2.2). Catalysed by phosphoribosylamine--glycine ligase / phosphoribosylglycinamide formyltransferase / phosphoribosylformylglycinamidine cyclo-ligase: Gart.
10-Formyltetrahydrofolate <=> Tetrahydrofolate. 10-Formyltetrahydrofolate + 1-(5'-Phosphoribosyl)-5-amino-4-imidazolecarboxamide <=> Tetrahydrofolate + 1-(5'-Phosphoribosyl)-5-formamido-4-imidazolecarboxamide (R04560, EC 2.1.2.3). Catalysed by phosphoribosylaminoimidazolecarboxamide formyltransferase / IMP cyclohydrolase: Atic (108147).
Glycine + S-Adenosyl-L-methionine => Sarcosine + S-Adenosyl-L-homocysteine. S-Adenosyl-L-methionine + Glycine <=> S-Adenosyl-L-homocysteine + Sarcosine (R00367, EC 2.1.1.20). Catalysed by glycine N-methyltransferase: Gnmt (14711).
L-Homocysteine => L-Methionine. S-Methyl-L-methionine + L-Homocysteine <=> 2 L-Methionine (R11063, EC 2.1.1.10). Catalysed by homocysteine S-methyltransferase: Bhmt2 (64918).
Folate => Tetrahydrofolate. Tetrahydrofolate + 2 NAD+ <=> Folate + 2 NADH + 2 H+ (R00937, EC 1.5.1.3). Catalysed by dihydrofolate reductase: Dhfr.
Folate => Tetrahydrofolate. Tetrahydrofolate + 2 NADP+ <=> Folate + 2 NADPH + 2 H+ (R00940, EC 1.5.1.3). Catalysed by dihydrofolate reductase: Dhfr.
Folate <=> Dihydrofolate. Dihydrofolate + NAD+ <=> Folate + NADH + H+ (R02235, EC 1.5.1.3). Catalysed by dihydrofolate reductase: Dhfr.
Folate <=> Dihydrofolate. Dihydrofolate + NADP+ <=> Folate + NADPH + H+ (R02236, EC 1.5.1.3). Catalysed by dihydrofolate reductase: Dhfr.

Other genes on the map
Gldc (104174): glycine dehydrogenase (decarboxylating), mitochondrial precursor [K00281; EC 1.4.4.2]
Dld (13382): dihydrolipoyl dehydrogenase, mitochondrial precursor [K00382; EC 1.8.1.4]
Gcsh (68133): glycine cleavage system H protein, mitochondrial precursor [K02437]

Compounds on the reference map, across all species
Tetrahydrofolate; 5,10-Methylenetetrahydrofolate; 10-Formyltetrahydrofolate; Dihydrofolate; 5-Methyltetrahydrofolate; 5,10-Methenyltetrahydrofolate; Folate; 5-Formiminotetrahydrofolate; Folinic acid

Modules complete in this genome
Methionine degradation (M00035)
C1-unit interconversion, eukaryotes (M00141)
Cysteine biosynthesis, homocysteine + serine => cysteine (M00338)
Betaine biosynthesis, choline => betaine (M00555)
Glycine cleavage system (M00621)
Betaine metabolism, animals, betaine => glycine (M00974)

Related pathways
Folate biosynthesis
